A KEGG organism pathway
Organism: Microbacterium terricola (Prokaryotes > Bacteria > Actinomycetota > Microbacterium)
Derived from the reference map by orthology, which does not show that the pathway is active here.
Only part of this genome's gene assignments is listed here.

Reaction sequence 1:
1. D-Glucose 1-phosphate => dTDP-glucose. dTTP + D-Glucose 1-phosphate <=> Diphosphate + dTDP-glucose (R02328, EC 2.7.7.24). Catalysed by glucose-1-phosphate thymidylyltransferase: rfbA (OAU46_11125).
2. dTDP-glucose => dTDP-4-oxo-6-deoxy-D-glucose. dTDP-glucose <=> dTDP-4-oxo-6-deoxy-D-glucose + H2O (R06513, EC 4.2.1.46). Catalysed by dTDP-glucose 4,6-dehydratase: rfbB (OAU46_11130).
3. dTDP-4-oxo-6-deoxy-D-glucose <=> dTDP-4-dehydro-beta-L-rhamnose (R06514, EC 5.1.3.13). Catalysed by dTDP-4-dehydrorhamnose 3,5-epimerase/reductase: rfbD (OAU46_11135).
4. dTDP-4-dehydro-beta-L-rhamnose => dTDP-L-rhamnose. dTDP-L-rhamnose + NADP+ <=> dTDP-4-dehydro-beta-L-rhamnose + NADPH + H+ (R02777, EC 1.1.1.133). Catalysed by dTDP-4-dehydrorhamnose 3,5-epimerase/reductase: rfbD.

Further reactions:
D-Glucose 1-phosphate <=> D-Glucose 6-phosphate (R08639, EC 5.4.2.2). Catalysed by phosphoglucomutase: pgm (OAU46_01120).
1D-myo-Inositol 3-phosphate => myo-Inositol. 1D-myo-Inositol 3-phosphate + H2O <=> myo-Inositol + Orthophosphate (R01187, EC 3.1.3.25). Catalysed by myo-inositol-1(or 4)-monophosphatase: OAU46_02960.
D-Glucose => D-Glucose 6-phosphate. ATP + D-Glucose <=> ADP + D-Glucose 6-phosphate (R00299, EC 2.7.1.2). Catalysed by glucokinase: OAU46_09395.

This pathway is Streptomycin biosynthesis - Microbacterium terricola.
KEGG pathway mtec00521
Class: Metabolism > Biosynthesis of other secondary metabolites

Modules complete in this genome:
dTDP-L-Rha biosynthesis, Glc-1P => dTDP-L-Rha (M00793)
